Psychrobacter_glaciei_A27_bc71__testmultiplegenomes_RAST_fbamodel_SEED_model (TheMEMOLab/SalmonMicrobialGenomeAtlas_SMGA): Nicotinate and nicotinamide metabolism
Organism: Psychrobacter glaciei
15 reactions and 20 genes.
The model file names no subsystems; reactions are grouped by the subsystem or pathway that their identifiers have in BiGG, VMH, KEGG or MetaCyc, so a group may be only a fragment of its pathway.

- NAD + NADPH → NADH + NADP in the cytosol_0. NADPH:NAD+ oxidoreductase (B-specific) (EC 1.6.1.1, 1.6.1.2, 1.6.1.3), encoded by Psychrobacter_glaciei_A27_bc71__testmultiplegenomes.RAST.CDS.921 or Psychrobacter_glaciei_A27_bc71__testmultiplegenomes.RAST.CDS.2086 or Psychrobacter_glaciei_A27_bc71__testmultiplegenomes.RAST.CDS.920 or (Psychrobacter_glaciei_A27_bc71__testmultiplegenomes.RAST.CDS.923 or Psychrobacter_glaciei_A27_bc71__testmultiplegenomes.RAST.CDS.922).
- ATP + NAD ⇌ NADP + ADP + H+ in the cytosol_0. ATP:NAD+ 2'-phosphotransferase (EC 2.7.1.23), encoded by Psychrobacter_glaciei_A27_bc71__testmultiplegenomes.RAST.CDS.1184.
- H2O + NAD → AMP + 2 H+ + Nicotinamide ribonucleotide in the cytosol_0. NAD+ phosphohydrolase (EC 3.6.1.22, 3.6.1.9), encoded by Psychrobacter_glaciei_A27_bc71__testmultiplegenomes.RAST.CDS.2185.
- H2O + Nicotinamide ribonucleotide → Phosphate + N-Ribosylnicotinamide in the cytosol_0. Nicotinamide ribonucleotide phosphohydrolase (EC 3.1.3.5), encoded by Psychrobacter_glaciei_A27_bc71__testmultiplegenomes.RAST.CDS.2901 or Psychrobacter_glaciei_A27_bc71__testmultiplegenomes.RAST.CDS.1044.
- ATP + N-Ribosylnicotinamide → ADP + H+ + Nicotinamide ribonucleotide in the cytosol_0. ATP:N-ribosylnicotinamide 5'-phosphotransferase (EC 2.7.1.22), encoded by Psychrobacter_glaciei_A27_bc71__testmultiplegenomes.RAST.CDS.2684 or Psychrobacter_glaciei_A27_bc71__testmultiplegenomes.RAST.CDS.1855.
- PPi + Nicotinamide ribonucleotide ⇌ PRPP + Nicotinamide in the cytosol_0. nicotinamide D ribonucleotide diphosphate phospho alpha D ribosyltransferase (EC 2.4.2.12), encoded by Psychrobacter_glaciei_A27_bc71__testmultiplegenomes.RAST.CDS.2841.
- H+ + PRPP + Quinolinate → CO2 + PPi + Nicotinate ribonucleotide in the cytosol_0. Nicotinate nucleotide pyrophosphate phosphoribosyltransferase carboxylating (EC 2.4.2.19), encoded by Psychrobacter_glaciei_A27_bc71__testmultiplegenomes.RAST.CDS.998.
- H2O + Nicotinate ribonucleotide → Phosphate + Nicotinate D-ribonucleoside in the cytosol_0. Nicotinate D-ribonucleotide phosphohydrolase (EC 3.1.3.5), encoded by Psychrobacter_glaciei_A27_bc71__testmultiplegenomes.RAST.CDS.1044 or Psychrobacter_glaciei_A27_bc71__testmultiplegenomes.RAST.CDS.2901 or Psychrobacter_glaciei_A27_bc71__testmultiplegenomes.RAST.CDS.393.
- ATP + Nicotinate ribonucleotide ⇌ PPi + Deamido-NAD in the cytosol_0. ATP:nicotinamide-nucleotide adenylyltransferase (EC 2.7.7.1, 2.7.7.18), encoded by Psychrobacter_glaciei_A27_bc71__testmultiplegenomes.RAST.CDS.463.
- ATP + NH3 + Deamido-NAD → NAD + PPi + AMP + 2 H+ in the cytosol_0. deamido NAD plus ammonia ligase AMP forming (EC 6.3.1.5, 6.3.5.1), encoded by Psychrobacter_glaciei_A27_bc71__testmultiplegenomes.RAST.CDS.560.
- PPi + Nicotinate ribonucleotide ⇌ PRPP + Niacin in the cytosol_0. Nicotinate D ribonucleotide diphosphate phosphoribosyltransferase (EC 2.4.2.11), encoded by Psychrobacter_glaciei_A27_bc71__testmultiplegenomes.RAST.CDS.1973.
- H2O + ATP + PRPP + Niacin → ADP + Phosphate + PPi + H+ + Nicotinate ribonucleotide in the cytosol_0. nicotinic acid mononucleotide pyrophosphorylase (EC 2.4.2.11, 6.3.4.21), encoded by Psychrobacter_glaciei_A27_bc71__testmultiplegenomes.RAST.CDS.1973.
- ATP + Nicotinamide ribonucleotide → NAD + PPi in the cytosol_0. ATP:nicotinamide-nucleotide adenylyltransferase (EC 2.7.7.1, 2.7.7.18), encoded by Psychrobacter_glaciei_A27_bc71__testmultiplegenomes.RAST.CDS.2684 or Psychrobacter_glaciei_A27_bc71__testmultiplegenomes.RAST.CDS.2839 or Psychrobacter_glaciei_A27_bc71__testmultiplegenomes.RAST.CDS.463.
- O2 + L-Aspartate → H2O2 + H+ + Iminoaspartate in the cytosol_0. L aspartate oxygen oxidoreductase (EC 1.4.3.16), encoded by Psychrobacter_glaciei_A27_bc71__testmultiplegenomes.RAST.CDS.994.
- Glycerone-phosphate + Iminoaspartate → 2 H2O + Phosphate + Quinolinate in the cytosol_0. glycerone phosphate iminosuccinate alkyltransferase cyclizing (EC 2.5.1.72), encoded by Psychrobacter_glaciei_A27_bc71__testmultiplegenomes.RAST.CDS.995.